MapMan bin: Plant reproduction > flowering > floral meristem identity control > regulatory protein (SEPALLATA)
Species: Oryza sativa Japonica Group
Database: MapMan bin assignment (MapMan store resource 541)
Identifier: 28.1.4.8
Parent bin: Plant reproduction > flowering > floral meristem identity control

Genes assigned to this bin (7):
LOC4330328, LOC4334141, LOC4347517, LOC4332059, LOC4340218, LOC4336762, LOC4346134
